L-methionine biosynthesis via de novo pathway in Enterococcus pallens ATCC BAA-351

Class: Amino-acid biosynthesis. Proteins placed by automatic annotation (unreviewed entries).

Sub-pathway: L-homoserine from L-aspartate
Step 1 of 3: aspartate kinase (EC 2.7.2.4). Genes: UAU_05105 (R2PQ53)
  L-aspartate + ATP = 4-phospho-L-aspartate + ADP [RHEA:23776]
Step 2 of 3: aspartate-semialdehyde dehydrogenase (EC 1.2.1.11). Genes: asd (UAU_01843, R2SQ64)
  L-aspartate 4-semialdehyde + phosphate + NADP(+) = 4-phospho-L-aspartate + NADPH + H(+) [RHEA:24284]
Step 3 of 3: homoserine dehydrogenase (EC 1.1.1.3). Genes: UAU_05014 (R2PTD4)
  L-homoserine + NADP(+) = L-aspartate 4-semialdehyde + NADPH + H(+) [RHEA:15761]

Sub-pathway: L-methionine from L-homocysteine (MetE route)
Step 1 of 1: 5-methyltetrahydropteroyltriglutamate--homocysteine S-methyltransferase (EC 2.1.1.14). Genes: metE (UAU_02135, R2SGE9)
  5-methyltetrahydropteroyltri-L-glutamate + L-homocysteine = tetrahydropteroyltri-L-glutamate + L-methionine [RHEA:21196]

Sub-pathway: O-acetyl-L-homoserine from L-homoserine
Step 1 of 1: homoserine O-acetyltransferase (EC 2.3.1.31). Genes: metAA (UAU_05010, R2SEJ7)
  L-homoserine + acetyl-CoA = O-acetyl-L-homoserine + CoA [RHEA:13701]
